RNA biosynthesis > RNA polymerase II-dependent transcription > transcription co-activation > MEDIATOR complex > head module
Dioscorea dumetorum, MapMan bin assignment (PLAZA 5.0)

Identifier: 15.3.4.4.1
Parent bin: RNA biosynthesis > RNA polymerase II-dependent transcription > transcription co-activation > MEDIATOR complex
Child terms with annotated genes: RNA biosynthesis > RNA polymerase II-dependent transcription > transcription co-activation > MEDIATOR complex > head module > component MED6 (1); RNA biosynthesis > RNA polymerase II-dependent transcription > transcription co-activation > MEDIATOR complex > head module > component MED30 (2); RNA biosynthesis > RNA polymerase II-dependent transcription > transcription co-activation > MEDIATOR complex > head module > component MED8 (3); RNA biosynthesis > RNA polymerase II-dependent transcription > transcription co-activation > MEDIATOR complex > head module > component MED11 (2); RNA biosynthesis > RNA polymerase II-dependent transcription > transcription co-activation > MEDIATOR complex > head module > component MED17 (1); RNA biosynthesis > RNA polymerase II-dependent transcription > transcription co-activation > MEDIATOR complex > head module > component MED18 (4); RNA biosynthesis > RNA polymerase II-dependent transcription > transcription co-activation > MEDIATOR complex > head module > component MED19 (3); RNA biosynthesis > RNA polymerase II-dependent transcription > transcription co-activation > MEDIATOR complex > head module > component MED20 (1); RNA biosynthesis > RNA polymerase II-dependent transcription > transcription co-activation > MEDIATOR complex > head module > component MED22 (2)

RNA biosynthesis > RNA polymerase II-dependent transcription > transcription co-activation > MEDIATOR complex > head module > component MED6 (1):
- DDU314G0222

RNA biosynthesis > RNA polymerase II-dependent transcription > transcription co-activation > MEDIATOR complex > head module > component MED30 (2):
- DDU487G0003
- DDU738G0028

RNA biosynthesis > RNA polymerase II-dependent transcription > transcription co-activation > MEDIATOR complex > head module > component MED8 (3):
- DDU424G0026
- DDU427G0001
- DDU908G0002

RNA biosynthesis > RNA polymerase II-dependent transcription > transcription co-activation > MEDIATOR complex > head module > component MED11 (2):
DDU430G0182, DDU158G0020

RNA biosynthesis > RNA polymerase II-dependent transcription > transcription co-activation > MEDIATOR complex > head module > component MED17 (1):
DDU613G0829

RNA biosynthesis > RNA polymerase II-dependent transcription > transcription co-activation > MEDIATOR complex > head module > component MED18 (4):
DDU352G0001, DDU011G0008, DDU047G0048, DDU014G0027

RNA biosynthesis > RNA polymerase II-dependent transcription > transcription co-activation > MEDIATOR complex > head module > component MED19 (3):
DDU049G0341 DDU524G0232 DDU851G0013

RNA biosynthesis > RNA polymerase II-dependent transcription > transcription co-activation > MEDIATOR complex > head module > component MED20 (1):
DDU440G0080

RNA biosynthesis > RNA polymerase II-dependent transcription > transcription co-activation > MEDIATOR complex > head module > component MED22 (2):
DDU244G0019, DDU314G0165
